# Sulfur relay system - Rhodobacteraceae bacterium SC52
KEGG pathway faq04122
Organism: Rhodobacteraceae bacterium SC52 (Prokaryotes > Bacteria > Alphaproteobacteria > unclassified Paracoccaceae)
Genes are placed on KEGG's reference pathway by orthology. The organism may not use every step.
Only part of this genome's gene assignments is listed here.
Class: Genetic Information Processing > Folding, sorting and degradation

## Interactions and regulation (reference wiring, genes placed by orthology)
- Key: -> activation, -| inhibition, => induced expression, =| repressed expression, --- binding, -+- dissociation, ..> indirect effect, -/- lost interaction, ... state change.
- G5B39_07785 [iscS]/G5B39_16185 [iscS] -> sseA/G5B39_17040 [TST]/G5B39_17095 [TST]
- moaD -> G5B39_04440 [MOCS2B]

## Genes
- mnmA (G5B39_06235): tRNA 2-thiouridine(34) synthase MnmA [K00566; EC 2.8.1.13]
- sseA (G5B39_03985): 3-mercaptopyruvate sulfurtransferase [K01011; EC 2.8.1.1, 2.8.1.2]
- G5B39_17040: sulfurtransferase [K01011; EC 2.8.1.1, 2.8.1.2]
- G5B39_17095: sulfurtransferase [K01011; EC 2.8.1.1, 2.8.1.2]
- G5B39_04440: molybdenum cofactor biosynthesis protein MoaE [K03635; EC 2.8.1.12]
- moaD (G5B39_04435): sulfur-carrier protein [K03636]
- moaC (G5B39_12145): cyclic pyranopterin monophosphate synthase MoaC [K03637; EC 4.6.1.17]
- moaB (G5B39_07115): molybdenum cofactor biosynthesis protein B [K03638; EC 2.7.7.75]
- moaA (G5B39_00640): GTP 3',8-cyclase MoaA [K03639; EC 4.1.99.22]
- G5B39_07785: aminotransferase class V-fold PLP-dependent enzyme [K04487; EC 2.8.1.7]
- G5B39_16185: cysteine desulfurase [K04487; EC 2.8.1.7]
